FoF1-type ATP synthase in Aquiluna borgnonia 15G-AUS-rot

Genome GCF_013283855.1 (Actinomycetota); 8 of 12 orthologous groups present.

- AtpA, FoF1-type ATP synthase, alpha subunit (COG0056; EC 7.1.2.2): HRU87_RS04800 (WP_173493795.1, 545 aa)
- AtpD, FoF1-type ATP synthase, beta subunit (COG0055; EC 7.1.2.2): HRU87_RS04790 (WP_173493793.1, 478 aa)
- AtpG, FoF1-type ATP synthase, gamma subunit (COG0224; EC 7.1.2.2): HRU87_RS04795 (WP_173493794.1, 300 aa)
- AtpH, FoF1-type ATP synthase, delta subunit (COG0712; EC 7.1.2.2): HRU87_RS04805 (WP_173493796.1, 263 aa)
- AtpC, FoF1-type ATP synthase, epsilon subunit (COG0355; EC 7.1.2.2): HRU87_RS04785 (WP_173493792.1, 89 aa)
- AtpB, FoF1-type ATP synthase, membrane subunit a (COG0356; EC 7.1.2.2): HRU87_RS04820 (WP_173493799.1, 275 aa)
- AtpF, FoF1-type ATP synthase, membrane subunit b or b' (COG0711; EC 7.1.2.2): HRU87_RS04810 (WP_173493797.1, 182 aa)
- AtpE, FoF1-type ATP synthase, membrane subunit c/Archaeal/vacuolar-type H+-ATPase, subunit K (COG0636; EC 7.1.2.2): HRU87_RS04815 (WP_173493798.1, 76 aa)
Not found in this genome: AtpI (COG3312), AtpZ (COG5336), Atp1 (COG5756), AtpR (COG5757)
